Chromatin organisation > post-translational histone modification > PRC1 bifunctional histone ubiquitination and methylation reader complex > associated factors
Manihot esculenta, MapMan bin assignment (MapMan store resource 540)

Identifier: 12.3.4.2
Parent bin: Chromatin organisation > post-translational histone modification > PRC1 bifunctional histone ubiquitination and methylation reader complex
Child terms with annotated genes: Chromatin organisation > post-translational histone modification > PRC1 bifunctional histone ubiquitination and methylation reader complex > associated factors > methylation reader (SHL/EBS) (5); Chromatin organisation > post-translational histone modification > PRC1 bifunctional histone ubiquitination and methylation reader complex > associated factors > methylation reader (Alfin) (7); Chromatin organisation > post-translational histone modification > PRC1 bifunctional histone ubiquitination and methylation reader complex > associated factors > regulatory protein (VAL) (3); Chromatin organisation > post-translational histone modification > PRC1 bifunctional histone ubiquitination and methylation reader complex > associated factors > regulatory protein (EMF1) (1); Chromatin organisation > post-translational histone modification > PRC1 bifunctional histone ubiquitination and methylation reader complex > associated factors > regulatory protein (VRN1) (4)

Chromatin organisation > post-translational histone modification > PRC1 bifunctional histone ubiquitination and methylation reader complex > associated factors > methylation reader (SHL/EBS) (5):
LOC110614097, LOC110605536, LOC110627463, LOC110627461, LOC110627464

Chromatin organisation > post-translational histone modification > PRC1 bifunctional histone ubiquitination and methylation reader complex > associated factors > methylation reader (Alfin) (7):
- LOC110603734 (PHD finger protein ALFIN-LIKE 4)
- LOC110604028 (PHD finger protein ALFIN-LIKE 4)
- LOC110611370 (PHD finger protein ALFIN-LIKE 4)
- LOC110617068 (PHD finger protein ALFIN-LIKE 6)
- LOC110619766 (PHD finger protein ALFIN-LIKE 2)
- LOC110621688 (PHD finger protein ALFIN-LIKE 1)
- LOC110625768 (PHD finger protein ALFIN-LIKE 3)

Chromatin organisation > post-translational histone modification > PRC1 bifunctional histone ubiquitination and methylation reader complex > associated factors > regulatory protein (VAL) (3):
LOC110603579, LOC110606534, LOC110623022

Chromatin organisation > post-translational histone modification > PRC1 bifunctional histone ubiquitination and methylation reader complex > associated factors > regulatory protein (EMF1) (1):
manes.16g071600

Chromatin organisation > post-translational histone modification > PRC1 bifunctional histone ubiquitination and methylation reader complex > associated factors > regulatory protein (VRN1) (4):
- LOC110601175 (B3 domain-containing transcription factor VRN1)
- LOC110601176 (B3 domain-containing transcription factor VRN1)
- LOC110602405 (B3 domain-containing transcription factor VRN1)
- LOC110605545 (B3 domain-containing transcription factor VRN1)
